Purine nucleoside salvage in Streptomyces cyaneochromogenes

Class: Purine metabolism. Proteins placed by automatic annotation (unreviewed entries).

Member: purine-nucleoside phosphorylase (EC 2.4.2.1). Genes: EJ357_19270 (A0A3S9M837)
  a purine D-ribonucleoside + phosphate = a purine nucleobase + alpha-D-ribose 1-phosphate [RHEA:19805]
Member: purine-nucleoside phosphorylase (EC 2.4.2.1). Genes: EJ357_29130 (A0A3Q9EW18)
  a purine 2'-deoxy-D-ribonucleoside + phosphate = a purine nucleobase + 2-deoxy-alpha-D-ribose 1-phosphate [RHEA:36431]
